Photobacterium_phosphoreum_A38_bc82_testmultiplegenomes (TheMEMOLab/SalmonMicrobialGenomeAtlas_SMGA): genome-scale metabolic model of Photobacterium phosphoreum
File Photobacterium_phosphoreum_A38_bc82_testmultiplegenomes.mat in the GitHub repository TheMEMOLab/SalmonMicrobialGenomeAtlas_SMGA.

The model has 1395 reactions, 1213 metabolites and 1314 genes. Metabolites by compartment: cytosol 1087, extracellular space 126.
The model file names no subsystems; reactions are grouped by the subsystem or pathway that their identifiers have in BiGG, VMH, KEGG or MetaCyc, so a group may be only a fragment of its pathway.

Subsystems (reactions, genes):
- Reactions with no subsystem: 324, 310
- Transport: 153, 306
- Exchange/demand reaction: 121, 0
- Purine metabolism: 81, 88
- Pyrimidine metabolism: 64, 49
- Fatty acid biosynthesis: 35, 25
- Glycine, serine and threonine metabolism: 26, 46
- Arginine and proline metabolism: 24, 37
- Porphyrin and chlorophyll metabolism: 24, 24
- Alanine, aspartate and glutamate metabolism: 22, 49
- Lipopolysaccharide biosynthesis: 21, 27
- Glycolysis / Gluconeogenesis: 19, 37
- Phenylalanine, tyrosine and tryptophan biosynthesis: 19, 19
- Nicotinate and nicotinamide metabolism: 17, 33
- Cysteine and methionine metabolism: 17, 18
- Ubiquinone and other terpenoid-quinone biosynthesis: 17, 21
- Amino sugar and nucleotide sugar metabolism: 14, 19
- Folate biosynthesis: 14, 16
- Pentose phosphate pathway: 14, 16
- Fatty acid elongation: 14, 8
- Pantothenate and CoA biosynthesis: 13, 13
- Vitamin B6 metabolism: 12, 12
- Pyruvate metabolism: 12, 20
- Fatty Acid Degradation: 12, 9
- Lysine biosynthesis: 12, 11
- Histidine metabolism: 12, 11
- Citrate cycle (TCA cycle): 11, 15
- Valine, leucine and isoleucine biosynthesis: 11, 18
- Terpenoid backbone biosynthesis: 11, 10
- Glyoxylate and dicarboxylate metabolism: 10, 21
- Thiamine metabolism: 10, 12
- Riboflavin metabolism: 9, 11
- One carbon pool by folate: 9, 13
- Exchange and demand reactions: 8, 0
- Galactose metabolism: 8, 16
- Fructose and mannose metabolism: 8, 11
- Valine, leucine and isoleucine degradation: 8, 9
- biotin biosynthesis I: 8, 13
- Glutathione metabolism: 7, 21
- Methane metabolism: 7, 16
- Propanoate metabolism: 7, 14
- Biotin metabolism: 7, 8
- Peptidoglycan biosynthesis: 7, 6
- Nitrogen metabolism: 6, 11
- molybdenum cofactor biosynthesis: 6, 9
- superpathway of chorismate metabolism: 5, 4
- Lysine degradation: 5, 4
- Glycerophospholipid metabolism: 5, 6
- Streptomycin biosynthesis: 5, 7
- Pentose and glucuronate interconversions: 4, 5
- Glycerolipid metabolism: 4, 12
- Phenylalanine metabolism: 3, 13
- D-Glutamine and D-glutamate metabolism: 3, 5
- Sulfur metabolism: 3, 10
- Carbon fixation in photosynthetic organisms: 3, 6
- Taurine and hypotaurine metabolism: 2, 4
- D-Alanine metabolism: 2, 3
- Carbon fixation pathways in prokaryotes: 2, 6
- Phosphonate and phosphinate metabolism: 2, 2
- beta-Alanine metabolism: 2, 3
- Inositol phosphate metabolism: 2, 1
- Butanoate metabolism: 2, 4
- Benzoate degradation: 2, 2
- adenosylcobalamin biosynthesis II (aerobic): 2, 3
- long-chain fatty acid activation: 2, 3
- Lipoic acid metabolism: 2, 1
- glycerol-3-phosphate to cytochrome bo oxidase electron transfer: 2, 6
- Lipid A-core biosynthesis (E. coli K-12): 2, 1
- aerobic respiration I (cytochrome c): 2, 15
- thiazole biosynthesis II (aerobic bacteria): 2, 2
- bis(guanylyl molybdenum cofactor) biosynthesis: 2, 1
- (aminomethyl)phosphonate degradation: 1, 2
- Starch and sucrose metabolism: 1, 1
- iron reduction and absorption: 1, 0
- pyruvate fermentation to acetate and lactate I: 1, 3
- pyruvate fermentation to ethanol II: 1, 1
- superoxide radicals degradation: 1, 3
- pentose phosphate pathway (oxidative branch) I: 1, 2
- glycerol degradation V: 1, 1
- superpathway of (Kdo)2-lipid A biosynthesis: 1, 2
- sedoheptulose bisphosphate bypass: 1, 2
- L-lysine biosynthesis I: 1, 1
- phenylmercury acetate degradation: 1, 3
- Aminobenzoate degradation: 1, 1
- Biosynthesis of siderophore group nonribosomal peptides: 1, 2
- Selenocompound metabolism: 1, 1
- Cyanoamino acid metabolism: 1, 2
- 2-deoxy-D-glucose 6-phosphate degradation: 1, 1
- Tryptophan metabolism: 1, 0
- Tyrosine metabolism: 1, 1
- rubber biosynthesis: 1, 2
- superpathway of purine nucleotides de novo biosynthesis II: 1, 1
- formaldehyde oxidation II (glutathione-dependent): 1, 2
- ophiobolin F biosynthesis: 1, 1
- 1,3-propanediol biosynthesis (engineered): 1, 2
- glycerol degradation I: 1, 2
- S-adenosyl-L-methionine cycle I: 1, 1
- 9-decynoate biosynthesis: 1, 8
- enterobacterial common antigen biosynthesis: 1, 1
- ATP biosynthesis: 1, 21
- superpathway of histidine, purine, and pyrimidine biosynthesis: 1, 1
- sporopollenin precursors biosynthesis: 1, 1
- Biosynthesis of unsaturated fatty acids: 1, 1
- mixed acid fermentation: 1, 4
- superpathway of methylglyoxal degradation: 1, 1
- spermine and spermidine degradation I: 1, 1
- bis(tungstenpterin) cofactor biosynthesis: 1, 3
- superpathway of phospholipid biosynthesis I (bacteria): 1, 2
- heterolactic fermentation: 1, 1
- S-methyl-5'-thioadenosine degradation III: 1, 3
- base-degraded thiamine salvage: 1, 1
- thiamine diphosphate biosynthesis I (E. coli): 1, 2
- lipoate biosynthesis and incorporation III (Bacillus): 1, 1
- L-lysine degradation VII: 1, 0
- guanylyl molybdenum cofactor biosynthesis: 1, 1
- cytidylyl molybdenum cofactor biosynthesis: 1, 1
- UDP-N-acetyl-beta-L-fucosamine biosynthesis: 1, 1
- biotin biosynthesis II: 1, 1
- pyoverdine I biosynthesis: 1, 1
- thiazole biosynthesis I (facultative anaerobic bacteria): 1, 2
- methylerythritol phosphate pathway I: 1, 1
- methanogenesis from H2 and CO2: 1, 2
- prenylated FMNH2 biosynthesis: 1, 1

Biomass reaction GramNegativeBiomass auto biomass: 40.1102 ATP + 35.5403 H2O + 0.00280616 Thiamine diphosphate + 0.00280616 Riboflavin + 0.00280616 Nicotinamide adenine dinucleotide + 0.00280616 Fe2+ + 0.00280616 Iron (Fe3+) + 0.00280616 Nicotinamide adenine dinucleotide phosphate + 0.219088 L-Glutamate + 0.219088 L-Glutamine + 0.00280616 Reduced glutathione + 0.00280616 Coenzyme A + 0.0908319 UTP + 0.00280616 FMN + 0.00280616 Flavin adenine dinucleotide oxidized + 0.00280616 Pyridoxal 5'-phosphate + 0.127801 L-Methionine + 0.00280616 S-Adenosyl-L-methionine + 0.179456 L-Serine + 0.427934 L-Alanine + 0.00280616 Protoheme + 0.135407 GTP + 0.200831 L-Aspartate + 0.50987 Glycine + 0.00280616 UDP-N-acetyl-D-glucosamine + 0.285438 L-Lysine + 0.200831 L-Asparagine + 0.0841036 CTP + 0.00280616 Sulfate + 0.246697 L-Arginine + 0.0472019 L-Tryptophan + 0.154519 L-Phenylalanine + 0.120677 L-Tyrosine + 0.211073 L-Threonine + 0.0761465 L-Cysteine + 0.00280616 5,6,7,8-Tetrahydrofolate + 0.00280616 10-Formyltetrahydrofolate + 0.00280616 5-Methyltetrahydrofolate + 0.00280616 Biotin + 0.375389 L-Leucine + 0.019323 DATP + 0.00280616 Putrescine + 0.0792636 L-Histidine + 0.352233 L-Valine + 0.184355 L-Proline + 0.00280616 Adenosylcobalamin + 0.0127218 DGTP + 0.00280616 Spermidine + 0.019323 DTTP + 0.241799 L-Isoleucine + 0.0127218 DCTP + 0.00280616 Siroheme + 0.0250106 Undecaprenyl diphosphate + 0.00280616 Manganese + 0.00280616 Zinc + 0.00280616 Potassium + 0.00280616 ACP + 0.00280616 Calcium + 0.00280616 Copper + 0.00280616 Magnesium + 0.0311453 Phosphatidylethanolamine (dioctadecanoyl, n-C18:0) + 0.0311453 Phosphatidylglycerol (dioctadecanoyl, n-C18:0) + 0.00280616 Chloride + 0.00280616 Co2+ + 0.00280616 Ubiquinone-8 + 0.00280616 Menaquinone 8 + 0.00280616 2-Demethylmenaquinone 8 + 0.0250106 Core oligosaccharide lipid A + 0.0250106 PGP + 0.0311453 Cardiolipin (tetraoctadecanoyl, n-C18:0) + proteinsynth + dnarep + rnatrans => 40 H+ + 40 ADP + 39.9972 Phosphate + Biomass: total + 0.484608 Diphosphate + 0.00280616 5,6-Dimethylbenzimidazole + 0.00280616 Cobinamide + 0.00280616 Apoprotein + 0.0250106 PGPm1